(R)-mevalonate degradation in Flavobacterium cutihirudinis

Class: Metabolic intermediate metabolism. Proteins placed by automatic annotation (unreviewed entries).

Sub-pathway: (S)-3-hydroxy-3-methylglutaryl-CoA from (R)-mevalonate
Step 1 of 1: hydroxymethylglutaryl-CoA reductase (EC 1.1.1.88). Genes: BD847_2054 (A0A3D9FX18)
  (R)-mevalonate + 2 NAD(+) + CoA = (3S)-3-hydroxy-3-methylglutaryl-CoA + 2 NADH + 2 H(+) [RHEA:14833]
